Organism: Quercus lobata
Source: MapMan bin assignment (PLAZA 5.0)

Genes assigned to this bin (2):
- LOC115974929 (PX domain-containing protein EREL1)
- QL05p030652

MapMan bin: Vesicle trafficking > post-Golgi trafficking > vesicle tethering > RAB5-RAB7-dependent pathway > RAB5 canonical effector (EREX)
Identifier: 22.3.4.5.3
Parent bin: Vesicle trafficking > post-Golgi trafficking > vesicle tethering > RAB5-RAB7-dependent pathway
